A KEGG organism pathway
Organism: Alnus glutinosa (common alder) (Eukaryotes > Plants > Eudicots > Birch family)
Genes are placed on KEGG's reference pathway by orthology. The organism may not use every step.

[Genes]
133852181: serine acetyltransferase 2 [K00640; EC 2.3.1.30]
133857632: serine acetyltransferase 5 [K00640; EC 2.3.1.30]
133868584: serine acetyltransferase 1, chloroplastic-like [K00640; EC 2.3.1.30]
133875618: serine acetyltransferase 1, chloroplastic-like [K00640; EC 2.3.1.30]
133875692: serine acetyltransferase 1, chloroplastic-like [K00640; EC 2.3.1.30]
133876382: serine acetyltransferase 1, chloroplastic-like [K00640; EC 2.3.1.30]

The pathway described above: Exopolysaccharide biosynthesis - Alnus glutinosa (common alder)
KEGG pathway aglu00543
Class: Metabolism > Glycan biosynthesis and metabolism
